Organism: Trinickia soli. Proteins placed by automatic annotation (unreviewed entries).

Sub-pathway: iminoaspartate from L-aspartate (oxidase route)
Step 1 of 1: L-aspartate oxidase (EC 1.4.3.16). Genes: C0Z19_26240 (A0A2N7VGG3)
  L-aspartate + O2 = iminosuccinate + H2O2 [RHEA:25876]

Sub-pathway: nicotinate D-ribonucleotide from nicotinate
Step 1 of 1: nicotinate phosphoribosyltransferase (EC 6.3.4.21). Genes: pncB (C0Z19_13070, A0A2N7W5Q5), C0Z19_03830 (A0A2N7WEW9)
  5-phospho-alpha-D-ribose 1-diphosphate + nicotinate + ATP + H2O = nicotinate beta-D-ribonucleotide + ADP + phosphate + diphosphate [RHEA:36163]

Sub-pathway: quinolinate from L-kynurenine
Step 2 of 3: kynureninase (EC 3.7.1.3). Genes: kynU (C0Z19_06065, A0A2N7WAT9)
  L-kynurenine + H2O = anthranilate + L-alanine + H(+) [RHEA:16813]
  3-hydroxy-L-kynurenine + H2O = 3-hydroxyanthranilate + L-alanine + H(+) [RHEA:25143]

Sub-pathway: quinolinate from iminoaspartate
Step 1 of 1: quinolinate synthase (EC 2.5.1.72). Genes: nadA (C0Z19_26250, A0A2N7VGG2)
  iminosuccinate + dihydroxyacetone phosphate = quinolinate + phosphate + 2 H2O + H(+) [RHEA:25888]

Sub-pathway: nicotinate D-ribonucleotide from quinolinate
Step 1 of 1: nicotinate-nucleotide diphosphorylase (carboxylating) (EC 2.4.2.19). Genes: C0Z19_26245 (A0A2N7VGF6)
  nicotinate beta-D-ribonucleotide + CO2 + diphosphate = quinolinate + 5-phospho-alpha-D-ribose 1-diphosphate + 2 H(+) [RHEA:12733]

Sub-pathway: deamido-NAD(+) from nicotinate D-ribonucleotide
Step 1 of 1: nicotinate-nucleotide adenylyltransferase (EC 2.7.7.18). Genes: nadD (C0Z19_20925, A0A2N7VRZ5)
  nicotinate beta-D-ribonucleotide + ATP + H(+) = deamido-NAD(+) + diphosphate [RHEA:22860]

Sub-pathway: NAD(+) from deamido-NAD(+) (L-Gln route)
Step 1 of 1: NAD(+) synthase (glutamine-hydrolyzing) (EC 6.3.5.1). Genes: nadE (C0Z19_16505, A0A2N7W0N4), nadE (C0Z19_01740, A0A2N7WG64)
  deamido-NAD(+) + L-glutamine + ATP + H2O = L-glutamate + AMP + diphosphate + NAD(+) + H(+) [RHEA:24384]

Pathway: NAD(+) biosynthesis (cofactor biosynthesis) in Trinickia soli.
